Urea cycle in Anaeroglobus geminatus F0357
Subsystem of AGORA2 Anaeroglobus geminatus F0357, a genome-scale metabolic model of Anaeroglobus geminatus F0357, version 2.01. It holds 4 reactions and 3 genes.

reaction | equation | compartment | EC | gene rule | PMID
N-acetyl-g-glutamyl-phosphate reductase | 2-acetamido-5-oxopentanoate + NADP+ + phosphate <=> N-acetyl-L-gamma-glutamyl phosphate(3-) + H+ + NADPH | cytosol | 1.2.1.38 | HMPREF0080_RS00465 | -
L-Glutamate 5-Semialdehyde Dehydratase (Spontaneous) | L-Glutamate 5-semialdehyde => 1-Pyrroline-5-carboxylate + H2O + H+ | cytosol | - | - | -
Ornithine Decarboxylase | H+ + Ornithine => CO2 + Putrescine | cytosol | 4.1.1.17 | HMPREF0080_RS07140 | -
Spermidine Synthase | S-Adenosylmethioninamine + Putrescine => 5-Methylthioadenosine + H+ + Spermidine | cytosol | 2.5.1.16 | HMPREF0080_RS03430 | -